Pathway: Tyrosine metabolism - Schizophyllum commune
KEGG pathway scm00350
Organism: Schizophyllum commune (Eukaryotes > Fungi > Basidiomycetes > Agaricomycetes)
Genes are placed on KEGG's reference pathway by orthology. The organism may not use every step.
Class: Metabolism > Amino acid metabolism

[Catecholamine biosynthesis, tyrosine => dopamine => noradrenaline => adrenaline (module M00042, partly present)]
(1) L-Tyrosine => 3,4-Dihydroxy-L-phenylalanine. L-Tyrosine + Oxygen <=> 3,4-Dihydroxy-L-phenylalanine + H2O (R00731, EC 1.14.18.1). Catalysed by tyrosinase: SCHCODRAFT_02601704 (SCHCO_02601704).
(2) 3,4-Dihydroxy-L-phenylalanine => Dopamine. 3,4-Dihydroxy-L-phenylalanine <=> Dopamine + CO2 (R02080, EC 4.1.1.28). Catalysed by aromatic-L-amino-acid/L-tryptophan decarboxylase: SCHCODRAFT_02688731 (SCHCO_02688731).
(3) Dopamine => L-Noradrenaline. Reaction R02535. No gene is listed for this step.
(4) L-Noradrenaline => L-Adrenaline. Reaction R02533. No gene is listed for this step.

[Further reactions]
  L-Tyrosine <=> 3-(4-Hydroxyphenyl)pyruvate. L-Tyrosine + 2-Oxoglutarate <=> 3-(4-Hydroxyphenyl)pyruvate + L-Glutamate (R00734, EC 2.6.1.1, 2.6.1.5, 2.6.1.57, 2.6.1.9). Catalysed by histidinol-phosphate aminotransferase: SCHCODRAFT_02637813 (SCHCO_02637813); aromatic amino acid aminotransferase I / 2-aminoadipate transaminase: SCHCODRAFT_02482695 (SCHCO_02482695), SCHCODRAFT_02623001 (SCHCO_02623001), SCHCODRAFT_02626718 (SCHCO_02626718), SCHCODRAFT_02681983 (SCHCO_02681983); aspartate aminotransferase, cytoplasmic: SCHCODRAFT_02606113 (SCHCO_02606113); aspartate aminotransferase, mitochondrial: SCHCODRAFT_02611066 (SCHCO_02611066).
  5,6-Dihydroxyindole => Indole-5,6-quinone. 2 5,6-Dihydroxyindole + Oxygen <=> 2 Indole-5,6-quinone + 2 H2O (R04884, EC 1.14.18.1). Catalysed by tyrosinase: SCHCODRAFT_02601704.
  L-Tyrosine => Tyramine. L-Tyrosine <=> Tyramine + CO2 (R00736, EC 4.1.1.28). Catalysed by aromatic-L-amino-acid/L-tryptophan decarboxylase: SCHCODRAFT_02688731.
  Tyramine => 4-Hydroxyphenylacetaldehyde. Tyramine + H2O + Oxygen <=> 4-Hydroxyphenylacetaldehyde + Ammonia + Hydrogen peroxide (R02382, EC 1.4.3.21). Catalysed by primary-amine oxidase: SCHCODRAFT_01143627 (SCHCO_01143627), SCHCODRAFT_02621004 (SCHCO_02621004).
  3-Fumarylpyruvate => Pyruvate + Fumarate. 3-Fumarylpyruvate + H2O <=> Fumarate + Pyruvate (R01085, EC 3.7.1.5). Catalysed by acylpyruvate hydrolase: SCHCODRAFT_02608509 (SCHCO_02608509).
  L-Tyrosine => Dopaquinone. 3,4-Dihydroxy-L-phenylalanine + L-Tyrosine + Oxygen <=> Dopaquinone + 3,4-Dihydroxy-L-phenylalanine + H2O (R02078, EC 1.14.18.1). Catalysed by tyrosinase: SCHCODRAFT_02601704.
  3-(4-Hydroxyphenyl)pyruvate <=> 2-Hydroxy-3-(4-hydroxyphenyl)propenoate (R03342, EC 5.3.2.1). Catalysed by phenylpyruvate tautomerase: SCHCODRAFT_02604525 (SCHCO_02604525), SCHCODRAFT_02604605 (SCHCO_02604605).
  2,4-Dihydroxyhept-2-enedioate => Succinate semialdehyde. Succinate semialdehyde + Pyruvate <=> 2,4-Dihydroxyhept-2-enedioate (R01647, EC 4.1.2.52). Catalysed by 4-hydroxy-2-oxoheptanedioate aldolase: SCHCODRAFT_02618443 (SCHCO_02618443), SCHCODRAFT_02627297 (SCHCO_02627297).
  Succinate semialdehyde => Succinate. Succinate semialdehyde + NAD+ + H2O <=> Succinate + NADH + H+ (R00713, EC 1.2.1.16). Catalysed by succinate-semialdehyde dehydrogenase / glutarate-semialdehyde dehydrogenase: SCHCODRAFT_02575450 (SCHCO_02575450).
  Succinate semialdehyde => Succinate. Succinate semialdehyde + NADP+ + H2O <=> Succinate + NADPH + H+ (R00714, EC 1.2.1.16, 1.2.1.79). Catalysed by succinate-semialdehyde dehydrogenase / glutarate-semialdehyde dehydrogenase: SCHCODRAFT_02575450.
  Dopamine => 3,4-Dihydroxyphenylacetaldehyde. Dopamine + H2O + Oxygen <=> 3,4-Dihydroxyphenylacetaldehyde + Ammonia + Hydrogen peroxide (R04300, EC 1.4.3.21). Catalysed by primary-amine oxidase: SCHCODRAFT_01143627, SCHCODRAFT_02621004.
  3,4-Dihydroxyphenylethyleneglycol <=> 3,4-Dihydroxymandelaldehyde. 3,4-Dihydroxyphenylethyleneglycol + NAD+ <=> 3,4-Dihydroxymandelaldehyde + NADH + H+ (R04880, EC 1.1.1.1). Catalysed by S-(hydroxymethyl)glutathione dehydrogenase / alcohol dehydrogenase: SCHCODRAFT_02624073 (SCHCO_02624073); alcohol dehydrogenase, propanol-preferring: SCHCODRAFT_02628054 (SCHCO_02628054), SCHCODRAFT_02636349 (SCHCO_02636349), SCHCODRAFT_02642124 (SCHCO_02642124).
